One subsystem of EMBL GEMs Novosphingobium tardaugens NBRC 16725, a genome-scale metabolic model of Novosphingobium tardaugens NBRC 16725: 44 reactions and 22 genes.
The model file names no subsystems; reactions are grouped by the subsystem or pathway that their identifiers have in BiGG, VMH, KEGG or MetaCyc, so a group may be only a fragment of its pathway.

- H+ [extracellular space] + 2-Phosphoglycolate [extracellular space] ⇌ 2-Phosphoglycolate [cytosol] + H+ [cytosol]. 2 Phosphoglycolate transport inout via proton symport, no gene assigned.
- Adenosine [extracellular space] + H+ [extracellular space] → Adenosine [cytosol] + H+ [cytosol]. Adenosine transport in via proton symport, no gene assigned.
- L-Arabinose [extracellular space] + H+ [extracellular space] ⇌ L-Arabinose [cytosol] + H+ [cytosol]. L-arabinose transport via proton symport, no gene assigned.
- L-Aspartate [extracellular space] + H+ [extracellular space] ⇌ L-Aspartate [cytosol] + H+ [cytosol]. L aspartate reversible transport via proton symport, encoded by WP_021690088.1.
- Beta-Alanine [extracellular space] + H+ [extracellular space] → Beta-Alanine [cytosol] + H+ [cytosol]. Beta Alanine transport in via proton symport, no gene assigned.
- R R 2 3 Butanediol [cytosol] ⇌ R R 2 3 Butanediol [extracellular space]. R R  butanediol transport, no gene assigned.
- ATP [cytosol] + Cadmium [cytosol] + H2O [cytosol] → ADP [cytosol] + H+ [cytosol] + Phosphate [cytosol] + Cadmium [extracellular space]. Cadmium transport out via ABC system (EC 3.6.3.46), encoded by WP_021689733.1.
- Cadmium [cytosol] + H+ [extracellular space] + Potassium [extracellular space] → H+ [cytosol] + Potassium [cytosol] + Cadmium [extracellular space]. Cadminum transport out via antiport, encoded by WP_021690290.1.
- ATP [cytosol] + H2O [cytosol] + Cellulose (n=6 repeating units) [extracellular space] → ADP [cytosol] + H+ [cytosol] + Phosphate [cytosol] + Cellulose (n=6 repeating units) [cytosol]. Oligo-cellulose (6) transport via ABC system, no gene assigned.
- ATP [cytosol] + H2O [cytosol] + Choline sulfate [extracellular space] → ADP [cytosol] + H+ [cytosol] + Phosphate [cytosol] + Choline sulfate [cytosol]. Choline sulfate transport in via ABC system, no gene assigned.
- Co2+ [cytosol] ⇌ Co2+ [extracellular space]. Cobalt (Co+2) transport via diffusion (extracellular to cytoplasm), no gene assigned.
- H+ [extracellular space] + Chromate [cytosol] → H+ [cytosol] + Chromate [extracellular space]. Chromate transport out via proton antiport, encoded by WP_021688251.1.
- ATP [cytosol] + H2O [cytosol] + Crotonobetaine [extracellular space] → ADP [cytosol] + Crotonobetaine [cytosol] + H+ [cytosol] + Phosphate [cytosol]. Crotonobetaine transport in via ABC system, no gene assigned.
- Cytidine [extracellular space] + H+ [extracellular space] → Cytidine [cytosol] + H+ [cytosol]. Cytidine transport in via proton symport, no gene assigned.
- H+ [extracellular space] + Diacetyl [cytosol] → H+ [cytosol] + Diacetyl [extracellular space]. Diacetyl transport out via proton antiport, no gene assigned.
- ATP [cytosol] + H2O [cytosol] + Fe2+ [extracellular space] → ADP [cytosol] + Fe2+ [cytosol] + H+ [cytosol] + Phosphate [cytosol]. Iron (II) transport via ABC system, encoded by WP_021690398.1.
- Fe3+ [extracellular space] → Fe3+ [cytosol]. Ferric iron uptake, plasma membrane, encoded by WP_021688320.1.
- ATP [cytosol] + H2O [cytosol] + 2 Citrate [extracellular space] + Fe3+ [extracellular space] → ADP [cytosol] + 2 Citrate [cytosol] + Fe3+ [cytosol] + H+ [cytosol] + Phosphate [cytosol]. Iron  III  dicitrate transport via ABC system, encoded by WP_084619845.1.
- H+ [extracellular space] + Folate [extracellular space] ⇌ H+ [cytosol] + Folate [cytosol]. Folate transport via proton simport, no gene assigned.
- Phosphoenolpyruvate [cytosol] + D-Fructose [extracellular space] → D-Fructose 1-phosphate [cytosol] + Pyruvate [cytosol]. D-fructose transport via PEP:Pyr PTS, encoded by WP_021689832.1.
- Fumarate [extracellular space] + H+ [extracellular space] ⇌ Fumarate [cytosol] + H+ [cytosol]. Fumarate reversible transport via symport, encoded by WP_021691489.1.
- D-Galactose [extracellular space] + H+ [extracellular space] → D-Galactose [cytosol] + H+ [cytosol]. D galactose transport in via proton symport, no gene assigned.
- Phosphoenolpyruvate [cytosol] + Galactitol [extracellular space] → Galactitol 1-phosphate [cytosol] + Pyruvate [cytosol]. Galactitol transport via PEP:Pyr PTS, no gene assigned.
- L-Glutamate [extracellular space] + H+ [extracellular space] ⇌ L-Glutamate [cytosol] + H+ [cytosol]. L glutamate transport via proton symport  reversible, encoded by WP_021690088.1.
- Glycine betaine [extracellular space] + H+ [extracellular space] ⇌ Glycine betaine [cytosol] + H+ [cytosol]. Glycine betaine transport via proton symport, reversible, no gene assigned.
- H+ [periplasm] + Hexadecanoate (n-C16:0) [periplasm] → H+ [cytosol] + Hexadecanoate (n-C16:0) [cytosol]. Hexadecanoate transport via proton symport, encoded by WP_040715904.1.
- ATP [cytosol] + H2O [cytosol] + Hexanesulfonate [extracellular space] → ADP [cytosol] + H+ [cytosol] + Phosphate [cytosol] + Hexanesulfonate [cytosol]. Hexanesulfonate transport via ABC system, no gene assigned.
- Hg2+ [extracellular space] ⇌ Hg2+ [cytosol]. Mercury transport, no gene assigned.
- H+ [extracellular space] + L-Malate [extracellular space] ⇌ H+ [cytosol] + L-Malate [cytosol]. L malate reversible transport via proton symport, encoded by WP_021691489.1.
- Magnesium [extracellular space] → Magnesium [cytosol]. Magnesium transport in/out via permease (no H+), encoded by WP_021688966.1 or WP_021690361.1.
- Sodium [cytosol] + 2 H+ [extracellular space] → 2 H+ [cytosol] + Sodium [extracellular space]. Sodium proton antiporter (H:NA is 2), encoded by WP_052023652.1.
- ATP [cytosol] + H2O [cytosol] + Nickel [extracellular space] → ADP [cytosol] + H+ [cytosol] + Nickel [cytosol] + Phosphate [cytosol]. Nickel transport via ABC system (EC 3.6.3.24), encoded by WP_021690587.1.
- Nitrate [cytosol] + H+ [extracellular space] → H+ [cytosol] + Nitrate [extracellular space]. Nitrate transport in via proton symport, no gene assigned.
- H+ [periplasm] + Undecaprenyl diphosphate galactose-rhamnose-mannose-abequose-acetyl [cytosol] → H+ [cytosol] + Undecaprenyl diphosphate galactose-rhamnose-mannose-abequose-acetyl [periplasm]. O-antigen unit (O5) translocase, no gene assigned.
- Undecaprenyl diphosphate galactose-rhamnose-mannose-abequose-acetyl [periplasm] → Undecaprenyl diphosphate galactose-rhamnose-mannose-abequose-acetyl [extracellular space]. O-antigen unit (O5) translocase, no gene assigned.
- ATP [cytosol] + H2O [cytosol] + Phosphate [extracellular space] → ADP [cytosol] + H+ [cytosol] + 2 Phosphate [cytosol]. Phosphate transport via ABC system (EC 3.6.3.27), encoded by WP_021688204.1 or (WP_021688201.1 and WP_021688202.1 and WP_021688203.1 and WP_021688204.1).
- H+ [extracellular space] + Shikimate [extracellular space] ⇌ H+ [cytosol] + Shikimate [cytosol]. SKMt2, encoded by WP_021689233.1.
- Sulfur [extracellular space] ⇌ Sulfur [cytosol]. Sulfur diffusion, spontaneous (no gene).
- ATP [cytosol] + H2O [cytosol] + Sulfate [extracellular space] → ADP [cytosol] + H+ [cytosol] + Phosphate [cytosol] + Sulfate [cytosol]. Sulfate transport via ABC system (EC 3.6.3.25), encoded by WP_021691319.1.
- H+ [extracellular space] + L-Tryptophan [extracellular space] ⇌ H+ [cytosol] + L-Tryptophan [cytosol]. L tryptophan reversible transport via proton symport, no gene assigned.
- ATP [cytosol] + H2O [cytosol] + Thiosulfate [extracellular space] → ADP [cytosol] + H+ [cytosol] + Phosphate [cytosol] + Thiosulfate [cytosol]. Thiosulfate transport via ABC system (EC 3.6.3.25), encoded by WP_021691319.1.
- Zinc [cytosol] + H+ [extracellular space] + Potassium [extracellular space] → H+ [cytosol] + Potassium [cytosol] + Zinc [extracellular space]. Zinc transport out via antiport, encoded by WP_021690290.1.
- ATP [cytosol] + H2O [cytosol] + Cu2+ [extracellular space] → ADP [cytosol] + Cu2+ [cytosol] + H+ [cytosol] + Phosphate [cytosol]. Copper transport via ABC system (EC 3.6.3.4), encoded by WP_040717425.1.
- ATP [cytosol] + Cu2+ [cytosol] + H2O [cytosol] → ADP [cytosol] + H+ [cytosol] + Phosphate [cytosol] + Cu2+ [extracellular space]. Copper export via ATPase (EC 3.6.3.4), encoded by WP_021688318.1 or WP_040717425.1.

Subsystem: Transport